# Hedgehog signaling pathway - fly - Silurus meridionalis (southern catfish)
KEGG pathway smeo04341
Organism: Silurus meridionalis (southern catfish) (Eukaryotes > Animals > Fishes > Siluriformes)
Genes are placed on KEGG's reference pathway by orthology. The organism may not use every step.
Class: Environmental Information Processing > Signal transduction

Hedgehog (Hh) signaling plays essential roles in embryonic development and adult tissue homeostasis. It is first elucidated by genetic studies in Drosophila and the core of the Hh signaling pathway is conserved in evolution. The Hh signaling components include an important complex composed of Cos2, Fu, SuFu and Ci. In the absence of Hh, Ptc inhibits Smo and the complex promotes the formation of the Ci's repressor form CiR. In the presentation of Hh, binding Hh to Ptc relieves Smo repression, which results in Ci's activation and then the increased transcription of Hh target genes in the nucleus.

Interactions and regulation (reference wiring, genes placed by orthology):
* Key: -> activation, -| inhibition, => induced expression, =| repressed expression, --- binding, -+- dissociation, ..> indirect effect, -/- lost interaction, ... state change.
* ptch1 -| smo
* smurf1/smurf2/124384389 [SMURF] -> ptch1
* stk36 -| sufu
* grk5/grk6/grk5l -> smo (phosphorylation)
* prkacaa group (prkacaa, prkacab, prkacbb, prkacba) -> smo (phosphorylation)
* csnk1a1 group (csnk1a1, csnk1g1, csnk1g2b, csnk1e, 124392360 [CSNK1G], 124394643 [CSNK1G]) -> smo (phosphorylation)

Genes:
* gsk3bb (124378012): glycogen synthase kinase 3 beta, genome duplicate b isoform X1 [K03083; EC 2.7.11.26]
* gsk3ba (124383162): glycogen synthase kinase-3 beta isoform X1 [K03083; EC 2.7.11.26]
* skp1 (124398234): S-phase kinase-associated protein 1 isoform X1 [K03094]
* cul1a (124403259): cullin-1a [K03347]
* cul1b (124403783): LOW QUALITY PROTEIN: cullin-1b [K03347]
* fbxw11a (124392450): F-box and WD repeat domain-containing 11-A isoform X1 [K03362]
* fbxw11b (124393351): F-box and WD repeat domain-containing 11-B isoform X1 [K03362]
* rbx1 (124381909): E3 ubiquitin-protein ligase RBX1 [K03868; EC 2.3.2.32]
* 124403239: cullin-3-like isoform X1 [K03869]
* cul3b (124403291): cullin-3b isoform X1 [K03869]
* prkacaa (124376156): LOW QUALITY PROTEIN: protein kinase, cAMP-dependent, catalytic, alpha, genome duplicate a [K04345; EC 2.7.11.11]
* prkacab (124378405): LOW QUALITY PROTEIN: cAMP-dependent protein kinase catalytic subunit alpha [K04345; EC 2.7.11.11]
* prkacbb (124387817): protein kinase, cAMP-dependent, catalytic, beta b isoform X1 [K04345; EC 2.7.11.11]
* prkacba (124391230): protein kinase, cAMP-dependent, catalytic, beta a isoform X1 [K04345; EC 2.7.11.11]
* bmp4 (124390596): bone morphogenetic protein 4 [K04662]
* smurf1 (124376064): E3 ubiquitin-protein ligase SMURF1 isoform X1 [K04678; EC 2.3.2.26]
* 124384389: E3 ubiquitin-protein ligase SMURF2-like [K04678; EC 2.3.2.26]
* smurf2 (124396654): E3 ubiquitin-protein ligase SMURF2 [K04678; EC 2.3.2.26]
* ptch1 (124399875): patched 1 [K06225]
* smo (124401470): smoothened homolog [K06226]
* stk36 (124379430): serine\/threonine-protein kinase 36 isoform X1 [K06228; EC 2.7.11.1]
* sufu (124401986): suppressor of fused [K06229]
* grk5 (124393286): G protein-coupled receptor kinase 5 isoform X1 [K08291; EC 2.7.11.16]
* grk6 (124397993): G protein-coupled receptor kinase 6 [K08291; EC 2.7.11.16]
* grk5l (124400282): G protein-coupled receptor kinase 5 [K08291; EC 2.7.11.16]
* csnk1a1 (124386158): casein kinase I isoform X1 [K08957; EC 2.7.11.1]
* csnk1g1 (124391336): casein kinase I [K08958; EC 2.7.11.1]
* 124392360: casein kinase I-like isoform X1 [K08958; EC 2.7.11.1]
* 124394643: LOW QUALITY PROTEIN: casein kinase I-like [K08958; EC 2.7.11.1]
* csnk1g2b (124399939): casein kinase I isoform X1 [K08958; EC 2.7.11.1]
* csnk1e (124388603): casein kinase I [K08960; EC 2.7.11.1]
* en1b (124378118): homeobox protein engrailed [K09319]
* en1a (124383114): homeobox protein engrailed [K09319]
* 124387841: homeobox protein engrailed [K09319]
* en2b (124403177): homeobox protein engrailed [K09319]
* spopla (124382843): speckle-type POZ protein-like A [K10523]
* spoplb (124391105): speckle-type POZ protein-like B isoform X1 [K10523]
* 124396374: speckle-type POZ protein [K10523]
* hhat (124390112): protein-cysteine N-palmitoyltransferase HHAT [K24678; EC 2.3.1.-]
* disp1 (124401238): protein dispatched 1 [K24680]
